# Vesicle trafficking > exocytic trafficking > Exocyst complex > component SEC10

Organism: Manihot esculenta
Source: MapMan bin assignment (MapMan store resource 540)

Genes assigned to this bin (3):
- manes.05g029800
- manes.05g029700
- LOC110615098 (exocyst complex component SEC10b)

Identifier: 22.4.1.6
Parent bin: Vesicle trafficking > exocytic trafficking > Exocyst complex
